adenine and adenosine salvage VI

Organism: Zea mays NC350
Source: MaizeGDB_E2P2_NC350 E2P2 pathway table (computationally predicted pathway/genome database)

Reaction steps:
1. adenosine + ATP => H+ + AMP + ADP (EC 2.7.1.20; ADENOSINE-KINASE-RXN)
   enzyme: adenosine kinase, encoded by Zm00036ab079610, Zm00036ab093820, Zm00036ab190590, Zm00036ab253590

Genes (4): Zm00036ab079610, Zm00036ab093820, Zm00036ab190590, Zm00036ab253590

Identifier: PWY-6619
Pathway class: Adenine and Adenosine Salvage
Evidence in the reference record: computational

Summary (from the reference record of this pathway):
Adenosine nucleotides can be synthesized de novo. In that route AMP (AMP) is synthesized via inosine-5'-phosphate (IMP) and adenylo-succinate, which is converted to AMP by the action of adenylosuccinate lyase (see adenosine nucleotides de novo biosynthesis). Note that the free base adenine or the ribonucleoside adenosine are not produced via the de novo pathway. Many organisms can also recycle adenosine nucleotides by a combination of degradation and salvage pathways. The degradation pathways are responsible for the conversion of the nucleotides to the nucleoside (adenosine) and free base form (adenine), and further degradation to compounds that can be catabolized to basic building blocks (for example, see adenosine nucleotides degradation II). However, both adenosine and adenine can be salvaged by certain enzymes, and be converted back to nucleotide form. The enzyme adenosine kinase (EC 2.7.1.20) can phosphorylate adenosine directly to the mono-nucleotide AMP. The enzyme has been described in bacteria, yeast, plants and animals [PMID 5092557, 8577746, 11115893, 16511094, 17869216, 19329636]. Other routes from adenosine to AMP involve two steps, and are described in adenine and adenosine salvage I and adenine and adenosine salvage II. Either of these routes enables the organism to salvage the degradation products of adenosine nucleotides, and recycle them back to nucleotide form.
